Pathway: Propanoate metabolism - Apilactobacillus apinorum
KEGG pathway aapn00640
Organism: Apilactobacillus apinorum (Prokaryotes > Bacteria > Bacilli > Apilactobacillus)
The steps and any description are KEGG's general ones. This genome's genes are matched to them by orthology.
Class: Metabolism > Carbohydrate metabolism

## Reactions
- Propanoyl phosphate <=> Propanoyl-CoA. Propanoyl-CoA + Orthophosphate <=> Propanoyl phosphate + CoA (R00921, EC 2.3.1.8). Catalysed by phosphate acetyltransferase: AAPFHON13_04120.
- Propanoate <=> Propanoyl phosphate. ATP + Propanoate <=> ADP + Propanoyl phosphate (R01353, EC 2.7.2.1). Catalysed by acetate kinase: AAPFHON13_05460.
- Acetyl-CoA => Malonyl-CoA. ATP + Acetyl-CoA + HCO3- <=> ADP + Orthophosphate + Malonyl-CoA (R00742, EC 6.4.1.2). Catalysed by acetyl-CoA carboxylase, biotin carboxylase subunit: AAPFHON13_12060; acetyl-CoA carboxylase carboxyl transferase subunit alpha: AAPFHON13_12040; acetyl-CoA carboxylase carboxyl transferase subunit beta: AAPFHON13_12050; acetyl-CoA carboxylase biotin carboxyl carrier protein: AAPFHON13_12080.
- 2-Hydroxybutanoic acid <=> 2-Oxobutanoate. 2-Hydroxybutanoic acid + NAD+ <=> 2-Oxobutanoate + NADH + H+ (R01000, EC 1.1.1.27). Catalysed by L-lactate dehydrogenase: AAPFHON13_03020.
